Ribosome - Haloplanus rallus
KEGG pathway hra03010
Organism: Haloplanus rallus (Prokaryotes > Archaea > Methanobacteriota > Haloplanus)
Derived from the reference map by orthology, which does not show that the pathway is active here.
Class: Genetic Information Processing > Translation

Genes:
* EI982_11870: 16S ribosomal RNA [K01977]
* EI982_14995: 16S ribosomal RNA [K01977]
* EI982_11860: 23S ribosomal RNA [K01980]
* EI982_15005: 23S ribosomal RNA [K01980]
* rrf (EI982_11855): 5S ribosomal RNA [K01985]
* rrf (EI982_15010): 5S ribosomal RNA [K01985]
* EI982_05045: 30S ribosomal protein S3ae [K02984]
* EI982_16945: 30S ribosomal protein S4e [K02987]
* EI982_11045: 30S ribosomal protein S6e [K02991]
* EI982_01960: 30S ribosomal protein S8e [K02995]
* EI982_01675: 30S ribosomal protein S17e [K02962]
* EI982_10430: 30S ribosomal protein S19e [K02966]
* rps24e (EI982_11555): 30S ribosomal protein S24e [K02974]
* EI982_07430: 30S ribosomal protein S27e [K02978]
* EI982_06145: 30S ribosomal protein S28e [K02979]
* EI982_01890: 30S ribosomal protein S2 [K02967]
* EI982_16975: 30S ribosomal protein S3 [K02982]
* EI982_01840: 30S ribosomal protein S4 [K02986]
* EI982_16905: 30S ribosomal protein S5 [K02988]
* EI982_14190: 30S ribosomal protein S7 [K02992]
* EI982_16930: 30S ribosomal protein S8 [K02994]
* EI982_01870: 30S ribosomal protein S9 [K02996]
* EI982_14230: 30S ribosomal protein S10 [K02946]
* EI982_01845: 30S ribosomal protein S11 [K02948]
* EI982_14185: 30S ribosomal protein S12 [K02950]
* EI982_01835: 30S ribosomal protein S13 [K02952]
* EI982_16935: 30S ribosomal protein S14 [K02954]
* EI982_05060: 30S ribosomal protein S15 [K02956]
* EI982_16960: 30S ribosomal protein S17 [K02961]
* EI982_16985: 30S ribosomal protein S19 [K02965]
* EI982_17000: 50S ribosomal protein L4 [K02930]
* EI982_06140: 50S ribosomal protein L7ae [K02936]
* EI982_14010: 50S ribosomal protein L16 [K02866]
* EI982_09560: 50S ribosomal protein L15e [K02877]
* EI982_01860: 50S ribosomal protein L18e [K02883]
* EI982_13905: 50S ribosomal protein L18a [K02944]
* EI982_16915: 50S ribosomal protein L19e [K02885]
* EI982_02155: 50S ribosomal protein L21e [K02889]
* EI982_06150: 50S ribosomal protein L24e [K02896]
* EI982_13895: 50S ribosomal protein L31e [K02910]
* EI982_16920: 50S ribosomal protein L32e [K02912]
* EI982_17195: 50S ribosomal protein L37e [K02922]
* EI982_11330: 50S ribosomal protein L37ae [K02921]
* EI982_13890: 50S ribosomal protein L39e [K02924]
* EI982_09150: 50S ribosomal protein L40e [K02927]
* EI982_07435: 50S ribosomal protein L44e [K02929]
* EI982_02120: 50S ribosomal protein L1 [K02863]
* EI982_16990: 50S ribosomal protein L2 [K02886]
* EI982_17005: 50S ribosomal protein L3 [K02906]
* EI982_16940: 50S ribosomal protein L5 [K02931]
* EI982_16925: 50S ribosomal protein L6 [K02933]
* EI982_02125: 50S ribosomal protein L10 [K02864]
* EI982_02070: 50S ribosomal protein L11 [K02867]
* EI982_02130: 50S ribosomal protein P1 [K02869]
* EI982_01865: 50S ribosomal protein L13 [K02871]
* EI982_16955: 50S ribosomal protein L14 [K02874]
* EI982_16895: 50S ribosomal protein L15 [K02876]
* EI982_16910: 50S ribosomal protein L18 [K02881]
* EI982_16980: 50S ribosomal protein L22 [K02890]
* EI982_16995: 50S ribosomal protein L23 [K02892]
* EI982_16950: 50S ribosomal protein L24 [K02895]
* rpmC (EI982_16970): 50S ribosomal protein L29 [K02904]
* rpmD (EI982_16900): 50S ribosomal protein L30 [K02907]
